# beta-Lactam resistance - Rhizobium jaguaris
KEGG pathway rjg01501
Organism: Rhizobium jaguaris (Prokaryotes > Bacteria > Alphaproteobacteria > Rhizobium)
Derived from the reference map by orthology, which does not show that the pathway is active here.
Class: Human Diseases > Drug resistance: antimicrobial

[Interactions and regulation (reference wiring, genes placed by orthology)]
* blaOXA inhibits beta-Lactam antibiotics.
* beta-Lactam antibiotics inhibits CCGE525_00760 [mrcA] group (CCGE525_00760 [mrcA], CCGE525_06645 [mrcA], CCGE525_08500 [mrcA], CCGE525_31870 [mrcA]), CCGE525_12925 [ftsI] and the complex of CCGE525_12650 [acrB] group (CCGE525_12650 [acrB], CCGE525_15850 [acrB], CCGE525_18945 [acrB], CCGE525_20620 [acrB], CCGE525_20825 [acrB], CCGE525_28205 [acrB], CCGE525_36270 [acrB]) + CCGE525_12655 [acrA] group (CCGE525_12655 [acrA], CCGE525_15845 [acrA], CCGE525_20615 [acrA], CCGE525_20830 [acrA], CCGE525_28210 [acrA], CCGE525_36275 [acrA]).
* beta-Lactam antibiotics indirectly activates CCGE525_14310 [oppA] group (CCGE525_14310 [oppA], CCGE525_14315 [oppB], CCGE525_14320 [oppC], CCGE525_14325 [oppD], CCGE525_14330 [oppF]).
* CCGE525_14310 [oppA] group indirectly activates CCGE525_09325 [nagZ].
* bla inhibits beta-Lactam antibiotics.

[Genes]
* CCGE525_09325: beta-N-acetylhexosaminidase [K01207; EC 3.2.1.52]
* CCGE525_14310: peptide ABC transporter substrate-binding protein [K15580]
* CCGE525_14315: ABC transporter permease subunit [K15581]
* CCGE525_14320: ABC transporter permease subunit [K15582]
* CCGE525_14325: ABC transporter ATP-binding protein [K15583]
* CCGE525_14330: ATP-binding cassette domain-containing protein [K10823]
* bla (CCGE525_06465): class A beta-lactamase [K17836; EC 3.5.2.6]
* CCGE525_12655: efflux RND transporter periplasmic adaptor subunit [K03585]
* CCGE525_15845: efflux RND transporter periplasmic adaptor subunit [K03585]
* CCGE525_20615: efflux RND transporter periplasmic adaptor subunit [K03585]
* CCGE525_20830: efflux RND transporter periplasmic adaptor subunit [K03585]
* CCGE525_28210: efflux RND transporter periplasmic adaptor subunit [K03585]
* CCGE525_36275: efflux RND transporter periplasmic adaptor subunit [K03585]
* CCGE525_12650: efflux RND transporter permease subunit [K18138]
* CCGE525_15850: efflux RND transporter permease subunit [K18138]
* CCGE525_18945: multidrug efflux RND transporter permease subunit [K18138]
* CCGE525_20620: efflux RND transporter permease subunit [K18138]
* CCGE525_20825: multidrug efflux RND transporter permease subunit [K18138]
* CCGE525_28205: multidrug efflux RND transporter permease subunit [K18138]
* CCGE525_36270: efflux RND transporter permease subunit [K18138]
* CCGE525_00760: penicillin-binding protein [K05366; EC 2.4.99.28, 3.4.16.4]
* CCGE525_06645: penicillin-binding protein [K05366; EC 2.4.99.28, 3.4.16.4]
* CCGE525_08500: penicillin-binding protein 1A [K05366; EC 2.4.99.28, 3.4.16.4]
* CCGE525_31870: PBP1A family penicillin-binding protein [K05366; EC 2.4.99.28, 3.4.16.4]
* CCGE525_12925: penicillin-binding protein 2 [K03587; EC 3.4.16.4]
* blaOXA (CCGE525_01340): class D beta-lactamase [K17838; EC 3.5.2.6]
